Organism: Avicennia marina
Source: MapMan bin assignment (PLAZA 5.0)

Genes assigned to this bin (1):
- MSTRG.7988

MapMan bin: Cellular respiration > oxidative phosphorylation > NADH dehydrogenase complex > module N (electron input) > component NQO1
Identifier: 2.4.1.1.1
Parent bin: Cellular respiration > oxidative phosphorylation > NADH dehydrogenase complex > module N (electron input)
